A KEGG organism pathway
Organism: Corynebacterium aquilae (Prokaryotes > Bacteria > Actinomycetota > Corynebacterium)
Derived from the reference map by orthology, which does not show that the pathway is active here.

## Reactions
- trans-Hexadec-2-enoyl-CoA <=> (S)-3-Hydroxyhexadecanoyl-CoA. (S)-3-Hydroxyhexadecanoyl-CoA <=> trans-Hexadec-2-enoyl-CoA + H2O (R04738, EC 4.2.1.17). Catalysed by enoyl-CoA hydratase: CAQU_10490.
- (S)-3-Hydroxyhexadecanoyl-CoA <=> 3-Oxopalmitoyl-CoA. (S)-3-Hydroxyhexadecanoyl-CoA + NAD+ <=> 3-Oxopalmitoyl-CoA + NADH + H+ (R04737, EC 1.1.1.35). Catalysed by 3-hydroxyacyl-CoA dehydrogenase: CAQU_03650.
- trans-Tetradec-2-enoyl-CoA <=> (S)-3-Hydroxytetradecanoyl-CoA. (S)-3-Hydroxytetradecanoyl-CoA <=> trans-Tetradec-2-enoyl-CoA + H2O (R04740, EC 4.2.1.17). Catalysed by enoyl-CoA hydratase: CAQU_10490.
- (S)-3-Hydroxytetradecanoyl-CoA <=> 3-Oxotetradecanoyl-CoA. (S)-3-Hydroxytetradecanoyl-CoA + NAD+ <=> 3-Oxotetradecanoyl-CoA + NADH (R04739, EC 1.1.1.35). Catalysed by 3-hydroxyacyl-CoA dehydrogenase: CAQU_03650.
- 2-trans-Dodecenoyl-CoA <=> (S)-3-Hydroxydodecanoyl-CoA. (S)-3-Hydroxydodecanoyl-CoA <=> 2-trans-Dodecenoyl-CoA + H2O (R04170, EC 4.2.1.17). Catalysed by enoyl-CoA hydratase: CAQU_10490.
- (S)-3-Hydroxydodecanoyl-CoA <=> 3-Oxododecanoyl-CoA. (S)-3-Hydroxydodecanoyl-CoA + NAD+ <=> 3-Oxododecanoyl-CoA + NADH + H+ (R04741, EC 1.1.1.35). Catalysed by 3-hydroxyacyl-CoA dehydrogenase: CAQU_03650.
- trans-Dec-2-enoyl-CoA <=> (S)-Hydroxydecanoyl-CoA. (S)-Hydroxydecanoyl-CoA <=> trans-Dec-2-enoyl-CoA + H2O (R04744, EC 4.2.1.17). Catalysed by enoyl-CoA hydratase: CAQU_10490.
- (S)-Hydroxydecanoyl-CoA <=> 3-Oxodecanoyl-CoA. (S)-Hydroxydecanoyl-CoA + NAD+ <=> 3-Oxodecanoyl-CoA + NADH + H+ (R04743, EC 1.1.1.35). Catalysed by 3-hydroxyacyl-CoA dehydrogenase: CAQU_03650.
- trans-Oct-2-enoyl-CoA <=> (S)-3-Hydroxyoctanoyl-CoA. (S)-3-Hydroxyoctanoyl-CoA <=> trans-Oct-2-enoyl-CoA + H2O (R04746, EC 4.2.1.17). Catalysed by enoyl-CoA hydratase: CAQU_10490.
- (S)-3-Hydroxyoctanoyl-CoA <=> 3-Oxooctanoyl-CoA. (S)-3-Hydroxyoctanoyl-CoA + NAD+ <=> 3-Oxooctanoyl-CoA + NADH + H+ (R04745, EC 1.1.1.35). Catalysed by 3-hydroxyacyl-CoA dehydrogenase: CAQU_03650.
- trans-Hex-2-enoyl-CoA <=> (S)-Hydroxyhexanoyl-CoA. (S)-Hydroxyhexanoyl-CoA <=> trans-Hex-2-enoyl-CoA + H2O (R04749, EC 4.2.1.17). Catalysed by enoyl-CoA hydratase: CAQU_10490.
- (S)-Hydroxyhexanoyl-CoA <=> 3-Oxohexanoyl-CoA. (S)-Hydroxyhexanoyl-CoA + NAD+ <=> 3-Oxohexanoyl-CoA + NADH + H+ (R04748, EC 1.1.1.35). Catalysed by 3-hydroxyacyl-CoA dehydrogenase: CAQU_03650.
- 3-Oxohexanoyl-CoA <=> Butanoyl-CoA + Acetyl-CoA. Acetyl-CoA + Butanoyl-CoA <=> CoA + 3-Oxohexanoyl-CoA (R01177, EC 2.3.1.9). Catalysed by acetyl-CoA C-acetyltransferase: CAQU_03655, CAQU_10480.
- Crotonoyl-CoA <=> (S)-3-Hydroxybutanoyl-CoA. (S)-3-Hydroxybutanoyl-CoA <=> Crotonoyl-CoA + H2O (R03026, EC 4.2.1.17). Catalysed by enoyl-CoA hydratase: CAQU_10490.
- (S)-3-Hydroxybutanoyl-CoA <=> Acetoacetyl-CoA. (S)-3-Hydroxybutanoyl-CoA + NAD+ <=> Acetoacetyl-CoA + NADH + H+ (R01975, EC 1.1.1.35). Catalysed by 3-hydroxyacyl-CoA dehydrogenase: CAQU_03650.
- Acetoacetyl-CoA <=> Acetyl-CoA. 2 Acetyl-CoA <=> CoA + Acetoacetyl-CoA (R00238, EC 2.3.1.9). Catalysed by acetyl-CoA C-acetyltransferase: CAQU_03655, CAQU_10480.
- Hexadecanoic acid <=> Palmitoyl-CoA. ATP + Hexadecanoic acid + CoA <=> AMP + Palmitoyl-CoA + Diphosphate (R01280, EC 6.2.1.3). Catalysed by long-chain-fatty-acid---CoA ligase: CAQU_01320, CAQU_09075.
- Glutaryl-CoA => Crotonoyl-CoA. Glutaryl-CoA + FAD <=> FADH2 + Crotonoyl-CoA + CO2 (R02487, EC 1.3.8.6). Catalysed by glutaryl-CoA dehydrogenase: CAQU_03660, CAQU_10515.
- Primary alcohol <=> Aldehyde. Primary alcohol + NAD+ <=> Aldehyde + NADH + H+ (R00623, EC 1.1.1.1). Catalysed by S-(hydroxymethyl)glutathione dehydrogenase / alcohol dehydrogenase: CAQU_03945; alcohol dehydrogenase, propanol-preferring: CAQU_03340.

This pathway is Fatty acid degradation - Corynebacterium aquilae.
KEGG pathway caqu00071
Class: Metabolism > Lipid metabolism

## Modules complete in this genome
- beta-Oxidation, acyl-CoA synthesis (M00086)
